Organism: Pichia membranifaciens NRRL Y-2026. Proteins placed by automatic annotation (unreviewed entries).

Sub-pathway: CTP from UDP
Step 2 of 2: CTP synthase (glutamine hydrolyzing) (EC 6.3.4.2). Genes: PICMEDRAFT_74077 (A0A1E3NGP5)
  UTP + L-glutamine + ATP + H2O = CTP + L-glutamate + ADP + phosphate + 2 H(+) [RHEA:26426]

Pathway: CTP biosynthesis via de novo pathway (pyrimidine metabolism) in Pichia membranifaciens NRRL Y-2026.
